MapMan bin: Protein modification > phosphorylation > CAMK protein kinase superfamily > protein kinase (CDPK)
Species: Vanilla planifolia
Database: MapMan bin assignment (PLAZA 5.0)
Identifier: 18.4.5.4
Parent bin: Protein modification > phosphorylation > CAMK protein kinase superfamily

Genes assigned to this bin (28):
HPP92_001751 HPP92_001883 HPP92_002766 HPP92_003944 HPP92_006100 HPP92_007138 HPP92_007584 HPP92_008591 HPP92_009585 HPP92_013531 HPP92_013937 HPP92_014271 HPP92_014325 HPP92_014330 HPP92_015646 HPP92_015980 HPP92_016620 HPP92_016641 HPP92_017596 HPP92_018634 HPP92_018825 HPP92_019541 HPP92_019729 HPP92_020380 HPP92_021221
HPP92_022553 HPP92_023153 HPP92_024877
